Urea cycle in Pontibacillus marinus BH030004 = DSM 16465

Class: Nitrogen metabolism. Proteins placed by automatic annotation (unreviewed entries).

Sub-pathway: L-ornithine and urea from L-arginine
Step 1 of 1: arginase (EC 3.5.3.1). Genes: N783_03555 (A0A0A5I262)
  L-arginine + H2O = urea + L-ornithine [RHEA:20569]
